Pyridoxine 5'-phosphate biosynthesis in Grimontia marina

Class: Cofactor biosynthesis. Proteins placed by automatic annotation (unreviewed entries).

Sub-pathway: pyridoxine 5'-phosphate from D-erythrose 4-phosphate
Step 1 of 5: erythrose-4-phosphate dehydrogenase (EC 1.2.1.72). Genes: epd (GMA8713_00724, A0A128EW53)
  D-erythrose 4-phosphate + NAD(+) + H2O = 4-phospho-D-erythronate + NADH + 2 H(+) [RHEA:12056]
Step 2 of 5: 4-phosphoerythronate dehydrogenase (EC 1.1.1.290). Genes: pdxB (GMA8713_00101, A0A128ERR1)
  4-phospho-D-erythronate + NAD(+) = (R)-3-hydroxy-2-oxo-4-phosphooxybutanoate + NADH + H(+) [RHEA:18829]
Step 3 of 5: phosphoserine transaminase (EC 2.6.1.52). Genes: serC (GMA8713_01145, A0A128EZ09)
  O-phospho-L-serine + 2-oxoglutarate = 3-phosphooxypyruvate + L-glutamate [RHEA:14329]
  4-(phosphooxy)-L-threonine + 2-oxoglutarate = (R)-3-hydroxy-2-oxo-4-phosphooxybutanoate + L-glutamate [RHEA:16573]
Step 4 of 5: 4-hydroxythreonine-4-phosphate dehydrogenase (EC 1.1.1.262). Genes: pdxA (GMA8713_02682, A0A128FAT5)
  4-(phosphooxy)-L-threonine + NAD(+) = 3-amino-2-oxopropyl phosphate + CO2 + NADH [RHEA:32275]
Step 5 of 5: pyridoxine 5'-phosphate synthase (EC 2.6.99.2). Genes: pdxJ (GMA8713_00701, A0A128EXN2)
  3-amino-2-oxopropyl phosphate + 1-deoxy-D-xylulose 5-phosphate = pyridoxine 5'-phosphate + phosphate + 2 H2O + H(+) [RHEA:15265]
